Organism: Beta vulgaris subsp. vulgaris
Source: MapMan bin assignment (MapMan store resource 534)

Sulphurylase (1):
bv4_088670_fasm

Synthase complex (2):
bv4_074100_ohgc, bv8_191340_aaqn

MapMan bin: Coenzyme metabolism > molybdenum cofactor biosynthesis > molybdopterin biosynthesis
Identifier: 7.1.2
Parent bin: Coenzyme metabolism > molybdenum cofactor biosynthesis
Child terms with annotated genes: Coenzyme metabolism > molybdenum cofactor biosynthesis > molybdopterin biosynthesis > sulphurylase (CNX5) (1); Coenzyme metabolism > molybdenum cofactor biosynthesis > molybdopterin biosynthesis > molybdopterin synthase complex (2)
